# Selenocompound metabolism - Syngnathoides biaculeatus (alligator pipefish)
KEGG pathway sbia00450
Organism: Syngnathoides biaculeatus (alligator pipefish) (Eukaryotes > Animals > Fishes > other Teleostei)
Projected from a reference pathway through KEGG orthologs, so not all of it need apply to this organism.
Class: Metabolism > Metabolism of other amino acids

Reactions
- L-Selenocysteine => L-Alanine + Hydrogen selenide. L-Selenocysteine + Reduced acceptor <=> Hydrogen selenide + L-Alanine + Acceptor (R03599, EC 4.4.1.16). Catalysed by selenocysteine lyase: scly (133503397).
- Hydrogen selenide => Selenophosphoric acid. ATP + Hydrogen selenide + H2O <=> AMP + Selenophosphoric acid + Orthophosphate (R03595, EC 2.7.9.3). Catalysed by selenide, water dikinase: sephs1 (133502734), sephs3 (133512318).
- O-Phosphoseryl-tRNA(Sec) + Selenophosphoric acid => L-Selenocysteinyl-tRNA(Sec). O-Phosphoseryl-tRNA(Sec) + Selenophosphoric acid + H2O <=> L-Selenocysteinyl-tRNA(Sec) + 2 Orthophosphate (R08224, EC 2.9.1.2). Catalysed by O-phospho-L-seryl-tRNASec:L-selenocysteinyl-tRNA synthase: sepsecs (133494796).
- Selenate => Adenylyl selenate. ATP + Selenate <=> Diphosphate + Adenylyl selenate (R04929, EC 2.7.7.4). Catalysed by 3'-phosphoadenosine 5'-phosphosulfate synthase: papss1 (133505752), 133509524.
- Se-Methyl-L-selenocysteine => Methaneselenol. Se-Methyl-L-selenocysteine + H2O <=> Pyruvate + Ammonia + Methaneselenol (R09366, EC 4.4.1.1, 4.4.1.13). Catalysed by kynurenine---oxoglutarate transaminase / cysteine-S-conjugate beta-lyase / glutamine---phenylpyruvate transaminase: kyat1 (133490539), 133503741; cystathionine gamma-lyase: 133504050.
- Se-Methyl-L-selenocysteine => Methylselenopyruvate. Se-Methyl-L-selenocysteine + 4-Methylthio-2-oxobutanoic acid <=> Methylselenopyruvate + L-Methionine (R09373, EC 2.6.1.-). Catalysed by kynurenine---oxoglutarate transaminase / cysteine-S-conjugate beta-lyase / glutamine---phenylpyruvate transaminase: kyat1, 133503741.
- L-Selenocystathionine => Selenohomocysteine. L-Selenocystathionine + H2O <=> Selenohomocysteine + Ammonia + Pyruvate (R04941, EC 4.4.1.13). Catalysed by kynurenine---oxoglutarate transaminase / cysteine-S-conjugate beta-lyase / glutamine---phenylpyruvate transaminase: kyat1, 133503741.
- Selenohomocysteine => L-Selenomethionine. Selenohomocysteine + 5-Methyltetrahydropteroyltri-L-glutamate <=> L-Selenomethionine + Tetrahydropteroyltri-L-glutamate (R09365, EC 2.1.1.13). Catalysed by 5-methyltetrahydrofolate--homocysteine methyltransferase: mtr (133495181).
- L-Selenomethionine => Methaneselenol. L-Selenomethionine + H2O <=> Methaneselenol + Ammonia + 2-Oxobutanoate (R04770, EC 4.4.1.1). Catalysed by cystathionine gamma-lyase: 133504050.
- L-Selenomethionine => Selenomethionyl-tRNA(Met). ATP + L-Selenomethionine + tRNA(Met) <=> AMP + Diphosphate + Selenomethionyl-tRNA(Met) (R04773, EC 6.1.1.10). Catalysed by methionyl-tRNA synthetase: mars1 (133507418), mars2 (133508538).
- Selenite => Hydrogen selenide. Hydrogen selenide + 3 NADP+ + 3 H2O <=> Selenite + 3 NADPH + 5 H+ (R03596, EC 1.8.1.9). Catalysed by thioredoxin reductase (NADPH): txnrd2.2 (133499049), txnrd3 (133507215).
- L-Seryl-tRNA(Sec) => O-Phosphoseryl-tRNA(Sec). L-Seryl-tRNA(Sec) + ATP <=> O-Phosphoseryl-tRNA(Sec) + ADP (R08223, EC 2.7.1.164). Catalysed by O-phosphoseryl-tRNA(Sec) kinase: 133495730.
- Methylselenic acid => Methaneselenol. 2 NADPH + 2 H+ + Methylselenic acid <=> 2 NADP+ + 2 H2O + Methaneselenol (R09372, EC 1.8.1.9). Catalysed by thioredoxin reductase (NADPH): txnrd2.2, txnrd3.
